Cell cycle organisation > mitosis and meiosis > meiotic recombination > meiotic crossover > RTR Holliday junction dissolution complex > topoisomerase component TOP3-alpha
Avicennia marina, MapMan bin assignment (PLAZA 5.0)

Identifier: 13.3.5.5.3.2
Parent bin: Cell cycle organisation > mitosis and meiosis > meiotic recombination > meiotic crossover > RTR Holliday junction dissolution complex

Genes assigned to this bin (1):
- MSTRG.2765
